L-tryptophan biosynthesis in Pseudomonas pohangensis

Class: Amino-acid biosynthesis. Proteins placed by automatic annotation (unreviewed entries).

Sub-pathway: L-tryptophan from chorismate
Step 1 of 5: anthranilate synthase (EC 4.1.3.27). Genes: trpE (SAMN05216296_0146, A0A1H2DYX5)
  chorismate + L-glutamine = anthranilate + pyruvate + L-glutamate + H(+) [RHEA:21732]
Step 2 of 5: anthranilate phosphoribosyltransferase (EC 2.4.2.18). Genes: trpD (SAMN05216296_0148, A0A1H2DXW2)
  N-(5-phospho-beta-D-ribosyl)anthranilate + diphosphate = 5-phospho-alpha-D-ribose 1-diphosphate + anthranilate [RHEA:11768]
Step 3 of 5: phosphoribosylanthranilate isomerase (EC 5.3.1.24). Genes: trpF (SAMN05216296_1013, A0A1H2ERM5)
  N-(5-phospho-beta-D-ribosyl)anthranilate = 1-(2-carboxyphenylamino)-1-deoxy-D-ribulose 5-phosphate [RHEA:21540]
Step 4 of 5: indole-3-glycerol-phosphate synthase (EC 4.1.1.48). Genes: trpC (SAMN05216296_0149, A0A1H2DXX5)
  1-(2-carboxyphenylamino)-1-deoxy-D-ribulose 5-phosphate + H(+) = (1S,2R)-1-C-(indol-3-yl)glycerol 3-phosphate + CO2 + H2O [RHEA:23476]
Step 5 of 5: tryptophan synthase (EC 4.2.1.20). Genes: trpB (SAMN05216296_3374, A0A1H2HZB4), trpA (SAMN05216296_3373, A0A1H2HZD8)
  (1S,2R)-1-C-(indol-3-yl)glycerol 3-phosphate + L-serine = D-glyceraldehyde 3-phosphate + L-tryptophan + H2O [RHEA:10532]
